One subsystem of EMBL GEMs Prolixibacter bellariivorans ATCC BAA 1284, a genome-scale metabolic model of Prolixibacter bellariivorans ATCC BAA 1284: 5 reactions and 5 genes.
The model file names no subsystems; reactions are grouped by the subsystem or pathway that their identifiers have in BiGG, VMH, KEGG or MetaCyc, so a group may be only a fragment of its pathway.

1. Arabinose reductase, EC 1.1.1.2, 1.1.1.21
   L-Arabinose + H+ + NADPH ⇌ NADP+ + L Arabinitol  (cytosol)
   Genes: WP_025863170.1

2. Gluconokinase, EC 2.7.1.12
   ATP + D Gluconate → 6-Phospho-D-gluconate + ADP + H+  (cytosol)

3. Alpha N arabinofuranosidase
   3 H2O + Alpha L Arabinan → 3 L-Arabinose  (extracellular space)
   Genes: WP_025865486.1 or WP_027585294.1

4. Maltodextrin glucosidase  dextrin
   2 H2O + Dextrin → 2 D-Glucose  (cytosol)
   Genes: WP_051538588.1

5. B phosphoglucomutase, EC 5.4.2.6
   Beta D glucose 6 phosphate ⇌ Beta D Glucose 1 phosphate  (cytosol)
   Genes: WP_025862692.1

Subsystem: Carbohydrates and related molecules